Organism: Petunia axillaris
Source: MapMan bin assignment (PLAZA 5.0)

Genes assigned to this bin (6):
Peaxi162Scf00047g01323, Peaxi162Scf00052g00121, Peaxi162Scf00089g01625, Peaxi162Scf00160g01764, Peaxi162Scf00232g00023, Peaxi162Scf00263g00614

MapMan bin: Phytohormone action > signalling peptides > NCRP (non-cysteine-rich-peptide) category > GLV/RGF/CLEL-peptide activity > RGF-peptide receptor (RGFR)
Identifier: 11.10.1.8.2
Parent bin: Phytohormone action > signalling peptides > NCRP (non-cysteine-rich-peptide) category > GLV/RGF/CLEL-peptide activity
